Ectoine biosynthesis in Puniceibacterium sediminis

Class: Amine and polyamine biosynthesis. Proteins placed by automatic annotation (unreviewed entries).

Sub-pathway: L-ectoine from L-aspartate 4-semialdehyde
Step 1 of 3: diaminobutyrate--2-oxoglutarate transaminase (EC 2.6.1.76). Genes: SAMN06265370_108100 (A0A238WYY3), SAMN06265370_12022 (A0A238YUY4)
  L-2,4-diaminobutanoate + 2-oxoglutarate = L-aspartate 4-semialdehyde + L-glutamate [RHEA:11160]
Step 2 of 3: diaminobutyrate acetyltransferase (EC 2.3.1.178). Genes: ectA (SAMN06265370_10899, A0A238WZA3)
  L-2,4-diaminobutanoate + acetyl-CoA = (2S)-4-acetamido-2-aminobutanoate + CoA + H(+) [RHEA:16901]
Step 3 of 3: ectoine synthase (EC 4.2.1.108). Genes: ectC (SAMN06265370_108101, A0A238X089)
  (2S)-4-acetamido-2-aminobutanoate = L-ectoine + H2O [RHEA:17281]
